Peptidoglycan biosynthesis in Candidatus Cibiobacter qucibialis (metagenomic species pangenome msp_0124)
Subsystem of Gut microbiome atlas model msp_0124, a genome-scale metabolic model of Candidatus Cibiobacter qucibialis (metagenomic species pangenome msp_0124). It holds 9 reactions.
The model file names no subsystems; reactions are grouped by the subsystem or pathway that their identifiers have in BiGG, VMH, KEGG or MetaCyc, so a group may be only a fragment of its pathway.

- ATP + Ala-Ala + UDP-N-acetylmuramoyl-L-alanyl-D-glutamyl-L-lysine -> ADP + Phosphate + H+ + UDP-N-acetylmuramoyl-L-alanyl-D-glutamyl-L-lysyl-D-alanyl-D-alanine in the cytosol. UDP-N-acetylmuramoyl-L-alanyl-D-glutamyl-L-lysine:alanyl-D-alanine (EC 6.3.2.10), no gene assigned.
- ATP + Ala-Ala + UDP-N-acetylmuramoyl-L-alanyl-gamma-D-glutamyl-L-lysine -> ADP + Phosphate + H+ + UDPMurAc(oyl-L-Ala-D-gamma-Glu-L-Lys-D-Ala-D-Ala) in the cytosol. UDP-N-acetylmuramoyl-L-alanyl-D-glutamyl-L-lysine:alanyl-D-alanine (EC 6.3.2.10), no gene assigned.
- Undecaprenylphosphate + UDPMurAc(oyl-L-Ala-D-gamma-Glu-L-Lys-D-Ala-D-Ala) <-> UMP + MurAc(oyl-L-Ala-D-gamma-Glu-L-Lys-D-Ala-D-Ala)-diphospho- undecaprenol in the cytosol. UDPMurAc(oyl-L-Ala-D-gamma-Glu-L-Lys-D-Ala-D-Ala):undecaprenyl- (EC 2.7.8.13), no gene assigned.
- Undecaprenylphosphate + UDP-N-acetylmuramoyl-L-alanyl-D-glutamyl-6-carboxy-L-lysyl-D-alanyl- D-alanine <-> UMP + Undecaprenyl-diphospho-N-acetylmuramoyl-L-alanyl-D-glutamyl-meso-2-6-diaminopimeloyl-D-alanyl-D-alanine in the cytosol. UDPMurAc(oyl-L-Ala-D-gamma-Glu-L-Lys-D-Ala-D-Ala):undecaprenyl- (EC 2.7.8.13), no gene assigned.
- UDP-N-acetylglucosamine + Undecaprenyl-diphospho-N-acetylmuramoyl-L-alanyl-D-glutamyl-meso-2-6-diaminopimeloyl-D-alanyl-D-alanine <-> UDP + Undecaprenyl-diphospho-N-acetylmuramoyl--N-acetylglucosamine-L-ala-D-glu-meso-2-6-diaminopimeloyl-D-ala-D-ala in the cytosol. UDP-N-acetylglucosamine-N-acetylmuramyl-(pentapeptide)pyrophosphoryl-undecaprenol N-acetylglucosamine transferase (EC 2.4.1.227), no gene assigned.
- UDP-N-acetylglucosamine + MurAc(oyl-L-Ala-D-gamma-Glu-L-Lys-D-Ala-D-Ala)-diphospho- undecaprenol <-> UDP + Undecaprenyl-diphospho-N-acetylmuramoyl-(N-acetylglucosamine)-L-alanyl-gamma-D-glutamyl-L-lysyl-D-alanyl-D-alanine in the cytosol. UDP-N-acetylglucosamine-N-acetylmuramyl-(pentapeptide)pyrophosphoryl-undecaprenol N-acetylglucosamine transferase (EC 2.4.1.227), no gene assigned.
- ATP + NH3 + Undecaprenyl-diphospho-N-acetylmuramoyl-(N-acetylglucosamine)-L-alanyl-gamma-D-glutamyl-L-lysyl-D-alanyl-D-alanine -> ADP + Phosphate + H+ + Undecaprenyl-diphospho-N-acetylmuramoyl-(N-acetylglucosamine)-L-alanyl-D-isoglutaminyl-L-lysyl-D-alanyl-D-alanine in the cytosol. Undecaprenyl-diphospho-N-acetylmuramoyl-(N-acetylglucosamine)- (EC 6.3.1.2), no gene assigned.
- ATP + Undecaprenol -> ADP + Undecaprenylphosphate in the cytosol. ATP:undecaprenol phosphotransferase (EC 2.7.1.66), no gene assigned.
- H2O + Bactoprenyl diphosphate -> Phosphate + H+ + Undecaprenylphosphate in the cytosol. Undecaprenyl-diphosphate phosphohydrolase (EC 3.6.1.27), no gene assigned.